L-methionine biosynthesis via salvage pathway in Mycolicibacterium elephantis DSM 44368

Class: Amino-acid biosynthesis. Proteins placed by automatic annotation (unreviewed entries).

Sub-pathway: S-methyl-5-thio-alpha-D-ribose 1-phosphate from S-methyl-5'-thioadenosine (phosphorylase route)
Step 1 of 1: S-methyl-5'-thioadenosine phosphorylase (EC 2.4.2.28). Genes: mtnP (MELE44368_24430, A0A439DQH9)
  S-methyl-5'-thioadenosine + phosphate = 5-(methylsulfanyl)-alpha-D-ribose 1-phosphate + adenine [RHEA:11852]
